AGORA2 Bilophila wadsworthia 3 1 6: Tryptophan metabolism
Organism: Bilophila wadsworthia 3 1 6
9 reactions and 13 genes.

1. Acetyl Coenzyme A C-Acetyltransferase (ACACT1r), EC 2.3.1.9
   2 Acetyl-CoA <-> Acetoacetyl-CoA + CoA  (cytosol)
   Genes: 563192.3.peg.43 or 563192.3.peg.43

2. anthranilate synthase (ANS), EC 4.1.3.27
   chorismate + L-glutamine -> anthranilate + L-glutamate + H+ + Pyruvate  (cytosol)
   Genes: 563192.3.3541_2_5.peg or 563192.3.3542_1.peg

3. anthranilate phosphoribosyltransferase (ANPRT), EC 2.4.2.18
   anthranilate + 5-Phospho-alpha-D-ribose 1-diphosphate -> Diphosphate + N-(5-Phospho-D-ribosyl)anthranilate  (cytosol)
   Genes: 563192.3.3541_2_5.peg

4. phosphoribosylanthranilate isomerase (PRAI), EC 5.3.1.24
   N-(5-Phospho-D-ribosyl)anthranilate <-> 1-(2-Carboxyphenylamino)-1-deoxy-D-ribulose 5-phosphate  (cytosol)
   Genes: 563192.3.3539_6.peg

5. indole-3-glycerol-phosphate synthase (IGPS), EC 4.1.1.48
   1-(2-Carboxyphenylamino)-1-deoxy-D-ribulose 5-phosphate + H+ -> C-(3-Indolyl)-glycerol 3-phosphate + CO2 + H2O  (cytosol)
   Genes: 563192.3.3540_9.peg

6. tryptophan synthase (indoleglycerol phosphate) (TRPS1), EC 4.2.1.20
   C-(3-Indolyl)-glycerol 3-phosphate + L-serine -> Glyceraldehyde 3-phosphate + H2O + L-tryptophan  (cytosol)
   Genes: 563192.3.2189_12.peg or 563192.3.3537_10.peg or 563192.3.3538_11.peg

7. tryptophan synthase (indoleglycerol phosphate) (TRPS3), EC 4.1.2.8, 4.2.1.20
   C-(3-Indolyl)-glycerol 3-phosphate -> Glyceraldehyde 3-phosphate + Indole  (cytosol)
   Genes: 563192.3.peg.2189 or (563192.3.peg.3537 and 563192.3.peg.3538)

8. tryptophan synthase (indole) (TRPS2), EC 4.2.1.122, 4.2.1.20
   Indole + L-serine -> H2O + L-tryptophan  (cytosol)
   Genes: 563192.3.peg.2189 or (563192.3.peg.3537 and 563192.3.peg.3538)

9. anthranilate synthase 2 (ANS2), EC 4.1.3.27
   chorismate + Ammonium -> anthranilate + H2O + H+ + Pyruvate  (cytosol)
   Genes: 563192.3.peg.3541 and 563192.3.peg.3542